# Lipoic acid metabolism - Aeromicrobium duanguangcaii
KEGG pathway adb00785
Organism: Aeromicrobium duanguangcaii (Prokaryotes > Bacteria > Actinomycetota > Aeromicrobium)
Derived from the reference map by orthology, which does not show that the pathway is active here.
Only part of this genome's gene assignments is listed here.
Class: Metabolism > Metabolism of cofactors and vitamins

[Pyruvate oxidation, pyruvate => acetyl-CoA (module M00307, complete in this genome)]
Step 1: Pyruvate + Thiamin diphosphate => 2-(alpha-Hydroxyethyl)thiamine diphosphate. Pyruvate + Thiamin diphosphate <=> 2-(alpha-Hydroxyethyl)thiamine diphosphate + CO2 (R00014, EC 1.2.4.1). Catalysed by pyruvate dehydrogenase E1 component: aceE (NP095_05340).
Step 2: 2-(alpha-Hydroxyethyl)thiamine diphosphate + Enzyme N6-(lipoyl)lysine <=> [Dihydrolipoyllysine-residue acetyltransferase] S-acetyldihydrolipoyllysine + Thiamin diphosphate (R03270, EC 1.2.4.1). Catalysed by pyruvate dehydrogenase E1 component: aceE.
Step 3: [Dihydrolipoyllysine-residue acetyltransferase] S-acetyldihydrolipoyllysine => Acetyl-CoA + Enzyme N6-(dihydrolipoyl)lysine. Acetyl-CoA + Enzyme N6-(dihydrolipoyl)lysine <=> CoA + [Dihydrolipoyllysine-residue acetyltransferase] S-acetyldihydrolipoyllysine (R02569, EC 2.3.1.12). Catalysed by pyruvate dehydrogenase E2 component (dihydrolipoyllysine-residue acetyltransferase): sucB (NP095_05735).
Alternative to steps 1-3: Pyruvate => Acetyl-CoA. Pyruvate + CoA + NAD+ <=> Acetyl-CoA + CO2 + NADH + H+ (R00209, EC 1.2.1.104). Catalysed by pyruvate dehydrogenase E1 component: aceE; dihydrolipoyl dehydrogenase: lpdA (NP095_05740); pyruvate dehydrogenase E2 component (dihydrolipoyllysine-residue acetyltransferase): sucB.
Step 4: Enzyme N6-(dihydrolipoyl)lysine <=> Enzyme N6-(lipoyl)lysine. Enzyme N6-(dihydrolipoyl)lysine + NAD+ <=> Enzyme N6-(lipoyl)lysine + NADH + H+ (R07618, EC 1.8.1.4). Catalysed by dihydrolipoyl dehydrogenase: lpdA.

[Lipoic acid biosynthesis, plants and bacteria, octanoyl-ACP => dihydrolipoyl-E2/H (module M00881, complete in this genome)]
Step 1: Octanoyl-[acp] => [Lipoyl-carrier protein E2]-N6-octanoyl-L-lysine. Octanoyl-[acp] + Lipoyl-carrier protein E2 <=> [Lipoyl-carrier protein E2]-N6-octanoyl-L-lysine + Acyl-carrier protein (R12427, EC 2.3.1.181). Catalysed by lipoyl(octanoyl) transferase: lipB (NP095_05715).
Step 2: [Lipoyl-carrier protein E2]-N6-octanoyl-L-lysine => Enzyme N6-(dihydrolipoyl)lysine. [Lipoyl-carrier protein E2]-N6-octanoyl-L-lysine + [Fe-S] cluster scaffold protein carrying a [4Fe-4S]2+ cluster + 2 S-Adenosyl-L-methionine + 2 Reduced [2Fe-2S] ferredoxin + 8 H+ <=> Enzyme N6-(dihydrolipoyl)lysine + [Fe-S] cluster scaffold protein + 2 Hydrogen sulfide + 4 Fe2+ + 2 L-Methionine + 2 5'-Deoxyadenosine + 2 Oxidized [2Fe-2S] ferredoxin (R12423, EC 2.8.1.8). Catalysed by lipoyl synthase: lipA (NP095_05705).
Step 3: From the substrate of step 1: Octanoyl-[acp] => [Glycine cleavage system H]-N6-octanoyl-L-lysine. Octanoyl-[acp] + Glycine cleavage system H <=> [Glycine cleavage system H]-N6-octanoyl-L-lysine + Acyl-carrier protein (R12428, EC 2.3.1.181). Catalysed by lipoyl(octanoyl) transferase: lipB.
Step 4: [Glycine cleavage system H]-N6-octanoyl-L-lysine => Dihydrolipoylprotein. [Glycine cleavage system H]-N6-octanoyl-L-lysine + [Fe-S] cluster scaffold protein carrying a [4Fe-4S]2+ cluster + 2 S-Adenosyl-L-methionine + 2 Reduced [2Fe-2S] ferredoxin + 8 H+ <=> Dihydrolipoylprotein + [Fe-S] cluster scaffold protein + 2 Hydrogen sulfide + 4 Fe2+ + 2 L-Methionine + 2 5'-Deoxyadenosine + 2 Oxidized [2Fe-2S] ferredoxin (R12424, EC 2.8.1.8). Catalysed by lipoyl synthase: lipA.

[Glycine cleavage system (module M00621, complete in this genome)]
Step 1: Glycine + Lipoylprotein <=> [Protein]-S8-aminomethyldihydrolipoyllysine + CO2 (R03425, EC 1.4.4.2). Catalysed by glycine cleavage system P protein (glycine dehydrogenase): gcvP (NP095_08020).
Step 2: [Protein]-S8-aminomethyldihydrolipoyllysine + Tetrahydrofolate <=> Dihydrolipoylprotein + 5,10-Methylenetetrahydrofolate + Ammonia (R04125, EC 2.1.2.10). Catalysed by glycine cleavage system T protein (aminomethyltransferase): gcvT (NP095_05760).
Step 3: Dihydrolipoylprotein <=> Lipoylprotein. Dihydrolipoylprotein + NAD+ <=> Lipoylprotein + NADH + H+ (R03815, EC 1.8.1.4). Catalysed by dihydrolipoyl dehydrogenase: lpdA.
Step 4: From the substrate of step 2: Glycine + Tetrahydrofolate => Ammonia + 5,10-Methylenetetrahydrofolate. Glycine + Tetrahydrofolate + NAD+ <=> 5,10-Methylenetetrahydrofolate + Ammonia + CO2 + NADH + H+ (R01221, EC 1.4.1.27). Catalysed by glycine cleavage system P protein (glycine dehydrogenase): gcvP; dihydrolipoyl dehydrogenase: lpdA; glycine cleavage system T protein (aminomethyltransferase): gcvT; glycine cleavage system H protein: gcvH (NP095_07995).

[Further reactions]
Links Enzyme N6-(dihydrolipoyl)lysine + 2-Methylpropanoyl-CoA and [Dihydrolipoyllysine-residue (2-methylpropanoyl)transferase] S-(2-methylpropanoyl)dihydrolipoyllysine. 2-Methylpropanoyl-CoA + Enzyme N6-(dihydrolipoyl)lysine <=> CoA + [Dihydrolipoyllysine-residue (2-methylpropanoyl)transferase] S-(2-methylpropanoyl)dihydrolipoyllysine (R02662, EC 2.3.1.168). Catalysed by 2-oxoisovalerate dehydrogenase E2 component (dihydrolipoyl transacylase): NP095_14200.
Links Enzyme N6-(dihydrolipoyl)lysine + (S)-2-Methylbutanoyl-CoA and [Dihydrolipoyllysine-residue (2-methylpropanoyl)transferase] S-(2-methylbutanoyl)dihydrolipoyllysine. (S)-2-Methylbutanoyl-CoA + Enzyme N6-(dihydrolipoyl)lysine <=> CoA + [Dihydrolipoyllysine-residue (2-methylpropanoyl)transferase] S-(2-methylbutanoyl)dihydrolipoyllysine (R03174, EC 2.3.1.168). Catalysed by 2-oxoisovalerate dehydrogenase E2 component (dihydrolipoyl transacylase): NP095_14200.
Links Enzyme N6-(dihydrolipoyl)lysine + 3-Methylbutanoyl-CoA and [Dihydrolipoyllysine-residue (2-methylpropanoyl)transferase] S-(3-methylbutanoyl)dihydrolipoyllysine. 3-Methylbutanoyl-CoA + Enzyme N6-(dihydrolipoyl)lysine <=> CoA + [Dihydrolipoyllysine-residue (2-methylpropanoyl)transferase] S-(3-methylbutanoyl)dihydrolipoyllysine (R04097, EC 2.3.1.168). Catalysed by 2-oxoisovalerate dehydrogenase E2 component (dihydrolipoyl transacylase): NP095_14200.
2-Oxoglutarate + Thiamin diphosphate => 3-Carboxy-1-hydroxypropyl-ThPP. 2-Oxoglutarate + Thiamin diphosphate <=> 3-Carboxy-1-hydroxypropyl-ThPP + CO2 (R00621, EC 1.2.4.2). Catalysed by multifunctional 2-oxoglutarate metabolism enzyme: NP095_10815.
3-Carboxy-1-hydroxypropyl-ThPP + Enzyme N6-(lipoyl)lysine <=> [Dihydrolipoyllysine-residue succinyltransferase] S-succinyldihydrolipoyllysine + Thiamin diphosphate (R03316, EC 1.2.4.2). Catalysed by multifunctional 2-oxoglutarate metabolism enzyme: NP095_10815.
Links Thiamin diphosphate + 3-Methyl-2-oxobutanoic acid and 2-Methyl-1-hydroxypropyl-ThPP. 3-Methyl-2-oxobutanoic acid + Thiamin diphosphate <=> 2-Methyl-1-hydroxypropyl-ThPP + CO2 (R07599, EC 1.2.4.4). Catalysed by 2-oxoisovalerate dehydrogenase E1 component subunit alpha: pdhA (NP095_14210); 2-oxoisovalerate dehydrogenase E1 component: NP095_10800.
Links 2-Methyl-1-hydroxypropyl-ThPP + Enzyme N6-(lipoyl)lysine and Thiamin diphosphate + [Dihydrolipoyllysine-residue (2-methylpropanoyl)transferase] S-(2-methylpropanoyl)dihydrolipoyllysine. 2-Methyl-1-hydroxypropyl-ThPP + Enzyme N6-(lipoyl)lysine <=> [Dihydrolipoyllysine-residue (2-methylpropanoyl)transferase] S-(2-methylpropanoyl)dihydrolipoyllysine + Thiamin diphosphate (R07600, EC 1.2.4.4). Catalysed by 2-oxoisovalerate dehydrogenase E1 component subunit alpha: pdhA; 2-oxoisovalerate dehydrogenase E1 component: NP095_10800.
Links Thiamin diphosphate + 4-Methyl-2-oxopentanoate and 3-Methyl-1-hydroxybutyl-ThPP. 4-Methyl-2-oxopentanoate + Thiamin diphosphate <=> 3-Methyl-1-hydroxybutyl-ThPP + CO2 (R07601, EC 1.2.4.4). Catalysed by 2-oxoisovalerate dehydrogenase E1 component subunit alpha: pdhA; 2-oxoisovalerate dehydrogenase E1 component: NP095_10800.
Links 3-Methyl-1-hydroxybutyl-ThPP + Enzyme N6-(lipoyl)lysine and Thiamin diphosphate + [Dihydrolipoyllysine-residue (2-methylpropanoyl)transferase] S-(3-methylbutanoyl)dihydrolipoyllysine. 3-Methyl-1-hydroxybutyl-ThPP + Enzyme N6-(lipoyl)lysine <=> [Dihydrolipoyllysine-residue (2-methylpropanoyl)transferase] S-(3-methylbutanoyl)dihydrolipoyllysine + Thiamin diphosphate (R07602, EC 1.2.4.4). Catalysed by 2-oxoisovalerate dehydrogenase E1 component subunit alpha: pdhA; 2-oxoisovalerate dehydrogenase E1 component: NP095_10800.
Links Thiamin diphosphate + (S)-3-Methyl-2-oxopentanoic acid and 2-Methyl-1-hydroxybutyl-ThPP. (S)-3-Methyl-2-oxopentanoic acid + Thiamin diphosphate <=> 2-Methyl-1-hydroxybutyl-ThPP + CO2 (R07603, EC 1.2.4.4). Catalysed by 2-oxoisovalerate dehydrogenase E1 component subunit alpha: pdhA; 2-oxoisovalerate dehydrogenase E1 component: NP095_10800.
Links 2-Methyl-1-hydroxybutyl-ThPP + Enzyme N6-(lipoyl)lysine and Thiamin diphosphate + [Dihydrolipoyllysine-residue (2-methylpropanoyl)transferase] S-(2-methylbutanoyl)dihydrolipoyllysine. 2-Methyl-1-hydroxybutyl-ThPP + Enzyme N6-(lipoyl)lysine <=> [Dihydrolipoyllysine-residue (2-methylpropanoyl)transferase] S-(2-methylbutanoyl)dihydrolipoyllysine + Thiamin diphosphate (R07604, EC 1.2.4.4). Catalysed by 2-oxoisovalerate dehydrogenase E1 component subunit alpha: pdhA; 2-oxoisovalerate dehydrogenase E1 component: NP095_10800.
[Dihydrolipoyllysine-residue succinyltransferase] S-succinyldihydrolipoyllysine => Succinyl-CoA + Enzyme N6-(dihydrolipoyl)lysine. Succinyl-CoA + Enzyme N6-(dihydrolipoyl)lysine <=> CoA + [Dihydrolipoyllysine-residue succinyltransferase] S-succinyldihydrolipoyllysine (R02570, EC 2.3.1.61). Catalysed by multifunctional 2-oxoglutarate metabolism enzyme: NP095_10815.
(R)-Lipoate => Lipoyl-AMP. ATP + (R)-Lipoate <=> Diphosphate + Lipoyl-AMP (R07770, EC 6.3.1.20). Catalysed by lipoate---protein ligase: NP095_00645.
Octanoic acid => [Lipoyl-carrier protein E2]-N6-octanoyl-L-lysine. ATP + Octanoic acid + Lipoyl-carrier protein E2 <=> [Lipoyl-carrier protein E2]-N6-octanoyl-L-lysine + AMP + Diphosphate (R12429, EC 6.3.1.20). Catalysed by lipoate---protein ligase: NP095_00645.
(R)-Lipoate => Lipoylprotein. ATP + (R)-Lipoate + Glycine cleavage system H <=> Lipoylprotein + AMP + Diphosphate (R12433, EC 6.3.1.20). Catalysed by lipoate---protein ligase: NP095_00645.
Dihydrolipoate => Dihydrolipoyl-AMP. ATP + Dihydrolipoate <=> Dihydrolipoyl-AMP + Diphosphate (R12434). Catalysed by lipoate---protein ligase: NP095_00645.
(R)-Lipoate => Enzyme N6-(lipoyl)lysine. ATP + (R)-Lipoate + Lipoyl-carrier protein E2 <=> Enzyme N6-(lipoyl)lysine + AMP + Diphosphate (R12449, EC 6.3.1.20). Catalysed by lipoate---protein ligase: NP095_00645.

[Modules complete in this genome]
Glycine cleavage system (M00621)
Pyruvate oxidation, pyruvate => acetyl-CoA (M00307)
Lipoic acid biosynthesis, plants and bacteria, octanoyl-ACP => dihydrolipoyl-E2/H (M00881)
